Pathway: Valine, leucine and isoleucine degradation - Runella slithyformis
KEGG pathway rsi00280
Organism: Runella slithyformis (Prokaryotes > Bacteria > Bacteroidota > Runella)
Genes are placed on KEGG's reference pathway by orthology. The organism may not use every step.
Class: Metabolism > Amino acid metabolism

Leucine degradation, leucine => acetoacetate + acetyl-CoA (module M00036, partly present):
(1) L-Leucine <=> 4-Methyl-2-oxopentanoate. L-Leucine + 2-Oxoglutarate <=> 4-Methyl-2-oxopentanoate + L-Glutamate (R01090, EC 2.6.1.42). Catalysed by branched-chain amino acid aminotransferase: Runsl_2120, Runsl_3138.
(2) 4-Methyl-2-oxopentanoate + Enzyme N6-(lipoyl)lysine => [Dihydrolipoyllysine-residue (2-methylpropanoyl)transferase] S-(3-methylbutanoyl)dihydrolipoyllysine. Reaction R07601 then R07602. No gene is listed for this step.
(3) [Dihydrolipoyllysine-residue (2-methylpropanoyl)transferase] S-(3-methylbutanoyl)dihydrolipoyllysine => 3-Methylbutanoyl-CoA + Enzyme N6-(dihydrolipoyl)lysine. Reaction R04097. No gene is listed for this step.
(4) Enzyme N6-(dihydrolipoyl)lysine => Enzyme N6-(lipoyl)lysine. Enzyme N6-(dihydrolipoyl)lysine + NAD+ <=> Enzyme N6-(lipoyl)lysine + NADH + H+ (R07618, EC 1.8.1.4). Catalysed by dihydrolipoyl dehydrogenase: Runsl_1146, Runsl_3005.
(5) From the product of step 3: 3-Methylbutanoyl-CoA => 3-Methylcrotonyl-CoA. 3-Methylbutanoyl-CoA + FAD <=> 3-Methylcrotonyl-CoA + FADH2 (R04095, EC 1.3.8.7). Catalysed by acyl-CoA dehydrogenase: Runsl_1828.
(6) 3-Methylcrotonyl-CoA => 3-Methylglutaconyl-CoA. ATP + 3-Methylcrotonyl-CoA + HCO3- <=> ADP + Orthophosphate + 3-Methylglutaconyl-CoA (R04138, EC 6.4.1.4). Catalysed by 3-methylcrotonyl-CoA carboxylase beta subunit: Runsl_1717.
(7) 3-Methylglutaconyl-CoA <=> (S)-3-Hydroxy-3-methylglutaryl-CoA. Reaction R02085. No gene is listed for this step.
(8) (S)-3-Hydroxy-3-methylglutaryl-CoA => Acetoacetate. (S)-3-Hydroxy-3-methylglutaryl-CoA <=> Acetyl-CoA + Acetoacetate (R01360, EC 4.1.3.4). Catalysed by hydroxymethylglutaryl-CoA lyase: Runsl_5156.

Propanoyl-CoA metabolism, propanoyl-CoA => succinyl-CoA (module M00741, partly present):
(1) Propanoyl-CoA => (S)-Methylmalonyl-CoA. ATP + Propanoyl-CoA + HCO3- <=> ADP + Orthophosphate + (S)-Methylmalonyl-CoA (R01859, EC 6.4.1.3). Catalysed by propionyl-CoA carboxylase beta subunit: Runsl_3164.
(2) (S)-Methylmalonyl-CoA <=> (R)-Methylmalonyl-CoA. (R)-Methylmalonyl-CoA <=> (S)-Methylmalonyl-CoA (R02765, EC 5.1.99.1). Catalysed by methylmalonyl-CoA/ethylmalonyl-CoA epimerase: Runsl_5441.
(3) (R)-Methylmalonyl-CoA <=> Succinyl-CoA (R00833, EC 5.4.99.2). Catalysed by methylmalonyl-CoA mutase: Runsl_5646, Runsl_5647.

Further reactions:
- (S)-2-Methylbutanoyl-CoA => 2-Methylbut-2-enoyl-CoA. (S)-2-Methylbutanoyl-CoA + Acceptor <=> 2-Methylbut-2-enoyl-CoA + Reduced acceptor (R03172, EC 1.3.8.7). Catalysed by acyl-CoA dehydrogenase: Runsl_1828.
- 2-Methylbut-2-enoyl-CoA => (2S,3S)-3-Hydroxy-2-methylbutanoyl-CoA. (2S,3S)-3-Hydroxy-2-methylbutanoyl-CoA <=> 2-Methylbut-2-enoyl-CoA + H2O (R04204, EC 4.2.1.17). Catalysed by 3-hydroxyacyl-CoA dehydrogenase / enoyl-CoA hydratase / 3-hydroxybutyryl-CoA epimerase: Runsl_5517.
- (2S,3S)-3-Hydroxy-2-methylbutanoyl-CoA <=> 2-Methylacetoacetyl-CoA. (2S,3S)-3-Hydroxy-2-methylbutanoyl-CoA + NAD+ <=> 2-Methylacetoacetyl-CoA + NADH + H+ (R04203, EC 1.1.1.35). Catalysed by 3-hydroxyacyl-CoA dehydrogenase / enoyl-CoA hydratase / 3-hydroxybutyryl-CoA epimerase: Runsl_5517.
- 2-Methylacetoacetyl-CoA => Propanoyl-CoA + Acetyl-CoA. Propanoyl-CoA + Acetyl-CoA <=> CoA + 2-Methylacetoacetyl-CoA (R00927, EC 2.3.1.16). Catalysed by acetyl-CoA acyltransferase: Runsl_0602.
- Acetyl-CoA <=> Acetoacetyl-CoA. 2 Acetyl-CoA <=> CoA + Acetoacetyl-CoA (R00238, EC 2.3.1.16, 2.3.1.9). Catalysed by acetyl-CoA C-acetyltransferase: Runsl_1649, Runsl_5518; acetyl-CoA acyltransferase: Runsl_0602.
- 2-Methylpropanoyl-CoA => 2-Methylprop-2-enoyl-CoA. 2-Methylpropanoyl-CoA + Acceptor <=> 2-Methylprop-2-enoyl-CoA + Reduced acceptor (R02661, EC 1.3.8.7). Catalysed by acyl-CoA dehydrogenase: Runsl_1828.
- 2-Methylprop-2-enoyl-CoA => (S)-3-Hydroxyisobutyryl-CoA. 2-Methylprop-2-enoyl-CoA + H2O <=> (S)-3-Hydroxyisobutyryl-CoA (R04224, EC 4.2.1.17). Catalysed by 3-hydroxyacyl-CoA dehydrogenase / enoyl-CoA hydratase / 3-hydroxybutyryl-CoA epimerase: Runsl_5517.
- (S)-Methylmalonate semialdehyde => Methylmalonate. (S)-Methylmalonate semialdehyde + NAD+ + H2O <=> Methylmalonate + NADH + H+ (R03869, EC 1.2.1.3). Catalysed by aldehyde dehydrogenase (NAD+): Runsl_2810.
- Methylmalonate => (R)-Methylmalonyl-CoA. Methylmalonate + CoA + ATP <=> (R)-Methylmalonyl-CoA + AMP + Diphosphate (R03383, EC 6.2.1.-). Catalysed by malonyl-CoA/methylmalonyl-CoA synthetase: Runsl_2171.
- 3-Methylcrotonyl-CoA <=> 3-Hydroxyisovaleryl-CoA. 3-Hydroxyisovaleryl-CoA <=> 3-Methylcrotonyl-CoA + H2O (R04137, EC 4.2.1.17). Catalysed by 3-hydroxyacyl-CoA dehydrogenase / enoyl-CoA hydratase / 3-hydroxybutyryl-CoA epimerase: Runsl_5517.
- Acetoacetate <=> Acetoacetyl-CoA. Succinyl-CoA + Acetoacetate <=> Succinate + Acetoacetyl-CoA (R00410, EC 2.8.3.5). Catalysed by 3-oxoacid CoA-transferase: Runsl_0523.
- Acetoacetate => Acetoacetyl-CoA. ATP + Acetoacetate + CoA <=> AMP + Diphosphate + Acetoacetyl-CoA (R01357, EC 6.2.1.16). Catalysed by acetoacetyl-CoA synthetase: Runsl_5127.
- L-Valine <=> 3-Methyl-2-oxobutanoic acid. L-Valine + 2-Oxoglutarate <=> 3-Methyl-2-oxobutanoic acid + L-Glutamate (R01214, EC 2.6.1.42). Catalysed by branched-chain amino acid aminotransferase: Runsl_2120, Runsl_3138.
- L-Isoleucine <=> (S)-3-Methyl-2-oxopentanoic acid. L-Isoleucine + 2-Oxoglutarate <=> (S)-3-Methyl-2-oxopentanoic acid + L-Glutamate (R02199, EC 2.6.1.42). Catalysed by branched-chain amino acid aminotransferase: Runsl_2120, Runsl_3138.
